MapMan bin: Coenzyme metabolism > tetrapyrrol biosynthesis > 5-aminolevulinic acid formation > glutamyl-tRNA synthetase (GluRS)
Species: Digitaria exilis
Database: MapMan bin assignment (PLAZA 5.0)
Identifier: 7.12.1.1
Parent bin: Coenzyme metabolism > tetrapyrrol biosynthesis > 5-aminolevulinic acid formation

Genes assigned to this bin (2):
- Dexi1A01G0001690
- Dexi1B01G0001610
